A KEGG organism pathway
Organism: Pseudoalteromonas arctica (Prokaryotes > Bacteria > other Gammaproteobacteria > Pseudoalteromonas)
Derived from the reference map by orthology, which does not show that the pathway is active here.

Reaction sequence 1:
1) 5-Phospho-alpha-D-ribose 1-diphosphate <=> 1-(5-Phospho-D-ribosyl)-ATP. 1-(5-Phospho-D-ribosyl)-ATP + Diphosphate <=> ATP + 5-Phospho-alpha-D-ribose 1-diphosphate (R01071, EC 2.4.2.17). Catalysed by ATP phosphoribosyltransferase: hisG (PARC_b0752).
2) 1-(5-Phospho-D-ribosyl)-ATP => Phosphoribosyl-AMP. 1-(5-Phospho-D-ribosyl)-ATP + H2O <=> Phosphoribosyl-AMP + Diphosphate (R04035, EC 3.6.1.31). Catalysed by phosphoribosyl-AMP cyclohydrolase / phosphoribosyl-ATP pyrophosphohydrolase: hisIE (PARC_b0742).
3) Phosphoribosyl-AMP => 5-(5-Phospho-D-ribosylaminoformimino)-1-(5-phosphoribosyl)-imidazole-4-carboxamide. Phosphoribosyl-AMP + H2O <=> 5-(5-Phospho-D-ribosylaminoformimino)-1-(5-phosphoribosyl)-imidazole-4-carboxamide (R04037, EC 3.5.4.19). Catalysed by phosphoribosyl-AMP cyclohydrolase / phosphoribosyl-ATP pyrophosphohydrolase: hisIE.
4) 5-(5-Phospho-D-ribosylaminoformimino)-1-(5-phosphoribosyl)-imidazole-4-carboxamide <=> N-(5'-Phospho-D-1'-ribulosylformimino)-5-amino-1-(5''-phospho-D-ribosyl)-4-imidazolecarboxamide (R04640, EC 5.3.1.16). Catalysed by phosphoribosylformimino-5-aminoimidazole carboxamide ribotide isomerase: hisA (PARC_b0744).
5) N-(5'-Phospho-D-1'-ribulosylformimino)-5-amino-1-(5''-phospho-D-ribosyl)-4-imidazolecarboxamide => D-erythro-1-(Imidazol-4-yl)glycerol 3-phosphate. N-(5'-Phospho-D-1'-ribulosylformimino)-5-amino-1-(5''-phospho-D-ribosyl)-4-imidazolecarboxamide + L-Glutamine <=> D-erythro-1-(Imidazol-4-yl)glycerol 3-phosphate + 1-(5'-Phosphoribosyl)-5-amino-4-imidazolecarboxamide + L-Glutamate (R04558, EC 4.3.2.10). Catalysed by imidazole glycerol-phosphate synthase subunit HisF: hisF (PARC_b0743); imidazole glycerol-phosphate synthase subunit HisH: hisH (PARC_b0746).
6) D-erythro-1-(Imidazol-4-yl)glycerol 3-phosphate => 3-(Imidazol-4-yl)-2-oxopropyl phosphate. D-erythro-1-(Imidazol-4-yl)glycerol 3-phosphate <=> 3-(Imidazol-4-yl)-2-oxopropyl phosphate + H2O (R03457, EC 4.2.1.19). Catalysed by imidazoleglycerol-phosphate dehydratase / histidinol-phosphatase: hisB (PARC_b0747).
7) 3-(Imidazol-4-yl)-2-oxopropyl phosphate <=> L-Histidinol phosphate. L-Histidinol phosphate + 2-Oxoglutarate <=> 3-(Imidazol-4-yl)-2-oxopropyl phosphate + L-Glutamate (R03243, EC 2.6.1.9). Catalysed by histidinol-phosphate aminotransferase: hisC (PARC_b0749).
8) L-Histidinol phosphate => L-Histidinol. L-Histidinol phosphate + H2O <=> L-Histidinol + Orthophosphate (R03013, EC 3.1.3.15). Catalysed by imidazoleglycerol-phosphate dehydratase / histidinol-phosphatase: hisB.
9) L-Histidinol => L-Histidinal. L-Histidinol + NAD+ <=> L-Histidinal + NADH + H+ (R03012, EC 1.1.1.23). Catalysed by histidinol dehydrogenase: hisD (PARC_b0751).
10) L-Histidinal => L-Histidine. L-Histidinal + H2O + NAD+ <=> L-Histidine + NADH + H+ (R01163, EC 1.1.1.23). Catalysed by histidinol dehydrogenase: hisD.

Reaction sequence 2 (genes listed for only part of it):
1) L-Histidine => Urocanate. L-Histidine <=> Urocanate + Ammonia (R01168, EC 4.3.1.3). Catalysed by histidine ammonia-lyase: hutH (PARC_a0397), hutH (PARC_b0626).
2) Urocanate => 4-Imidazolone-5-propanoate. 4-Imidazolone-5-propanoate <=> Urocanate + H2O (R02914, EC 4.2.1.49). Catalysed by urocanate hydratase: hutU (PARC_a0398).
3) 4-Imidazolone-5-propanoate => N-Formimino-L-glutamate. 4-Imidazolone-5-propanoate + H2O <=> N-Formimino-L-glutamate (R02288, EC 3.5.2.7). Catalysed by imidazolonepropionase: hutI (PARC_a0400).
4) N-Formimino-L-glutamate => N-Formyl-L-glutamate. Reaction R02286. No gene is listed for this step.
5) N-Formyl-L-glutamate => L-Glutamate. Reaction R00525. No gene is listed for this step.
- Alternative to steps 4-5: N-Formimino-L-glutamate => L-Glutamate. N-Formimino-L-glutamate + H2O <=> L-Glutamate + Formamide (R02285, EC 3.5.3.8). Catalysed by formiminoglutamase: hutG (PARC_a0402).

Further reactions:
- L-Histidine => Hercynine. L-Histidine + 3 S-Adenosyl-L-methionine + H+ <=> Hercynine + 3 S-Adenosyl-L-homocysteine (R01169, EC 2.1.1.44). Catalysed by L-histidine Nalpha-methyltransferase: PARC_a2119.
- Imidazole-4-acetaldehyde => Imidazole-4-acetate. Imidazole-4-acetaldehyde + NAD+ + H2O <=> Imidazole-4-acetate + NADH + H+ (R04065, EC 1.2.1.3). Catalysed by aldehyde dehydrogenase (NAD+): PARC_a1585.
- N-Methylhistamine => Methylimidazole acetaldehyde. N-Methylhistamine + H2O + Oxygen <=> Methylimidazole acetaldehyde + Ammonia + Hydrogen peroxide (R04674, EC 1.4.3.4). Catalysed by monoamine oxidase: PARC_a1657.

The pathway described above: Histidine metabolism - Pseudoalteromonas arctica
KEGG pathway part00340
Class: Metabolism > Amino acid metabolism

Modules complete in this genome:
- Histidine biosynthesis, PRPP => histidine (M00026)
- Histidine degradation, histidine => N-formiminoglutamate => glutamate (M00045)
